Biosynthesis of unsaturated fatty acids - Pandoraea thiooxydans
KEGG pathway ptx01040
Organism: Pandoraea thiooxydans (Prokaryotes > Bacteria > Betaproteobacteria > Pandoraea)
The steps and any description are KEGG's general ones. This genome's genes are matched to them by orthology.
Class: Metabolism > Lipid metabolism

Reactions:
* Palmitoyl-CoA => Hexadecanoic acid. Palmitoyl-CoA + H2O <=> CoA + Hexadecanoic acid (R01274, EC 3.1.2.2, 3.1.2.-). Catalysed by acyl-CoA thioesterase I: ABW99_06255; acyl-CoA thioesterase: ABW99_13795.
* Stearoyl-CoA => Oleoyl-CoA. Stearoyl-CoA + 2 Ferrocytochrome b5 + Oxygen + 2 H+ <=> Oleoyl-CoA + 2 Ferricytochrome b5 + 2 H2O (R02222, EC 1.14.19.1). Catalysed by stearoyl-CoA desaturase (Delta-9 desaturase): ABW99_19710.
* Palmitoyl-CoA => Palmitoleoyl-CoA. Palmitoyl-CoA + 2 Ferrocytochrome b5 + Oxygen + 2 H+ <=> Palmitoleoyl-CoA + 2 Ferricytochrome b5 + 2 H2O (R12173, EC 1.14.19.1). Catalysed by stearoyl-CoA desaturase (Delta-9 desaturase): ABW99_19710.
